L-methionine biosynthesis via de novo pathway in Mycobacterium gordonae

Class: Amino-acid biosynthesis. Proteins placed by automatic annotation (unreviewed entries).

Sub-pathway: L-homocysteine from O-succinyl-L-homoserine
Step 1 of 1. Genes: metZ (AWC08_02140, A0A1A6B8M0)
  O-succinyl-L-homoserine + hydrogen sulfide = L-homocysteine + succinate [RHEA:27826]

Sub-pathway: L-homoserine from L-aspartate
Step 1 of 3: aspartate kinase (EC 2.7.2.4). Genes: AWC08_27435 (A0A1A6BAN1)
  L-aspartate + ATP = 4-phospho-L-aspartate + ADP [RHEA:23776]
Step 2 of 3: aspartate-semialdehyde dehydrogenase (EC 1.2.1.11). Genes: asd (AWC08_27440, A0A1X1WAR7)
  L-aspartate 4-semialdehyde + phosphate + NADP(+) = 4-phospho-L-aspartate + NADPH + H(+) [RHEA:24284]
Step 3 of 3: homoserine dehydrogenase (EC 1.1.1.3). Genes: AWC08_31710 (A0A1A6BCA5)
  L-homoserine + NAD(+) = L-aspartate 4-semialdehyde + NADH + H(+) [RHEA:15757]
  L-homoserine + NADP(+) = L-aspartate 4-semialdehyde + NADPH + H(+) [RHEA:15761]

Sub-pathway: L-methionine from L-homocysteine (MetE route)
Step 1 of 1: 5-methyltetrahydropteroyltriglutamate--homocysteine S-methyltransferase (EC 2.1.1.14). Genes: metE (AWC08_28370, A0A1X1W8G8)
  5-methyltetrahydropteroyltri-L-glutamate + L-homocysteine = tetrahydropteroyltri-L-glutamate + L-methionine [RHEA:21196]

Sub-pathway: L-methionine from L-homocysteine (MetH route)
Step 1 of 1: methionine synthase (EC 2.1.1.13). Genes: AWC08_26545 (A0A1A6BLB9)
  (6S)-5-methyl-5,6,7,8-tetrahydrofolate + L-homocysteine = (6S)-5,6,7,8-tetrahydrofolate + L-methionine [RHEA:11172]

Sub-pathway: O-acetyl-L-homoserine from L-homoserine
Step 1 of 1: homoserine O-acetyltransferase (EC 2.3.1.31). Genes: metXA (AWC08_13645, A0A1A6BAN3)
  L-homoserine + acetyl-CoA = O-acetyl-L-homoserine + CoA [RHEA:13701]
